Pathway: Glycine, serine and threonine metabolism - Salicibibacter cibi
KEGG pathway scib00260
Organism: Salicibibacter cibi (Prokaryotes > Bacteria > Bacilli > Salicibibacter)
Genes are placed on KEGG's reference pathway by orthology. The organism may not use every step.
Class: Metabolism > Amino acid metabolism

Threonine biosynthesis, aspartate => homoserine => threonine (module M00018, complete in this genome)
Step 1: L-Aspartate => 4-Phospho-L-aspartate. ATP + L-Aspartate <=> ADP + 4-Phospho-L-aspartate (R00480, EC 2.7.2.4). Catalysed by aspartate kinase: dapG (HUG20_10065), HUG20_12475.
Step 2: 4-Phospho-L-aspartate => L-Aspartate 4-semialdehyde. L-Aspartate 4-semialdehyde + Orthophosphate + NADP+ <=> 4-Phospho-L-aspartate + NADPH + H+ (R02291, EC 1.2.1.11). Catalysed by aspartate-semialdehyde dehydrogenase: asd (HUG20_10070).
Step 3: L-Aspartate 4-semialdehyde <=> L-Homoserine. L-Homoserine + NAD+ <=> L-Aspartate 4-semialdehyde + NADH + H+ (R01773, EC 1.1.1.3). Catalysed by homoserine dehydrogenase: HUG20_16360. Alternatively: L-Homoserine + NADP+ <=> L-Aspartate 4-semialdehyde + NADPH + H+ (R01775, EC 1.1.1.3). Catalysed by homoserine dehydrogenase: HUG20_16360.
Step 4: L-Homoserine => O-Phospho-L-homoserine. ATP + L-Homoserine <=> ADP + O-Phospho-L-homoserine (R01771, EC 2.7.1.39). Catalysed by homoserine kinase: HUG20_16350.
Step 5: O-Phospho-L-homoserine => L-Threonine. O-Phospho-L-homoserine + H2O <=> L-Threonine + Orthophosphate (R01466, EC 4.2.3.1). Catalysed by threonine synthase: HUG20_16355.

Ectoine biosynthesis, aspartate => ectoine (module M00033, complete in this genome)
Step 1: L-Aspartate => 4-Phospho-L-aspartate. Reaction R00480 (dapG, HUG20_12475), as in step 1 of module M00018.
Step 2: 4-Phospho-L-aspartate => L-Aspartate 4-semialdehyde. Reaction R02291 (asd), as in step 2 of module M00018.
Step 3: L-Aspartate 4-semialdehyde => L-2,4-Diaminobutanoate. L-Glutamate + L-Aspartate 4-semialdehyde <=> 2-Oxoglutarate + L-2,4-Diaminobutanoate (R06977, EC 2.6.1.76). Catalysed by diaminobutyrate-2-oxoglutarate transaminase: ectB (HUG20_05780).
Step 4: L-2,4-Diaminobutanoate => N(gamma)-Acetyldiaminobutyrate. L-2,4-Diaminobutanoate + Acetyl-CoA <=> N(gamma)-Acetyldiaminobutyrate + CoA (R06978, EC 2.3.1.178). Catalysed by L-2,4-diaminobutyric acid acetyltransferase: ectA (HUG20_05785).
Step 5: N(gamma)-Acetyldiaminobutyrate => Ectoine. N(gamma)-Acetyldiaminobutyrate <=> H2O + Ectoine (R06979, EC 4.2.1.108). Catalysed by L-ectoine synthase: HUG20_05775.

Serine biosynthesis, glycerate-3P => serine (module M00020, complete in this genome)
Step 1: 3-Phospho-D-glycerate <=> 3-Phosphonooxypyruvate. 3-Phospho-D-glycerate + NAD+ <=> 3-Phosphonooxypyruvate + NADH + H+ (R01513, EC 1.1.1.95). Catalysed by D-3-phosphoglycerate dehydrogenase / 2-oxoglutarate reductase: HUG20_02230, HUG20_08000.
Step 2: 3-Phosphonooxypyruvate <=> O-Phospho-L-serine. O-Phospho-L-serine + 2-Oxoglutarate <=> 3-Phosphonooxypyruvate + L-Glutamate (R04173, EC 2.6.1.52). Catalysed by phosphoserine aminotransferase: serC (HUG20_06350).
Step 3: O-Phospho-L-serine => L-Serine. O-Phospho-L-serine + H2O <=> L-Serine + Orthophosphate (R00582, EC 3.1.3.3). Catalysed by phosphoserine phosphatase: HUG20_08795.

Betaine biosynthesis, choline => betaine (module M00555, complete in this genome)
Step 1: Choline => Betaine aldehyde. Choline + Acceptor <=> Betaine aldehyde + Reduced acceptor (R01025, EC 1.1.99.1). Catalysed by choline dehydrogenase: betA (HUG20_03465).
Step 2: Betaine aldehyde => Betaine. Betaine aldehyde + NAD+ + H2O <=> Betaine + NADH + 2 H+ (R02565, EC 1.2.1.8). Catalysed by betaine-aldehyde dehydrogenase: betB (HUG20_03460), betB (HUG20_03495), HUG20_11075. Alternatively: Betaine aldehyde + NADP+ + H2O <=> Betaine + NADPH + 2 H+ (R02566, EC 1.2.1.8). Catalysed by betaine-aldehyde dehydrogenase: betB, HUG20_11075.

Glycine cleavage system (module M00621, complete in this genome)
Step 1: Glycine + Lipoylprotein <=> [Protein]-S8-aminomethyldihydrolipoyllysine + CO2 (R03425, EC 1.4.4.2). Catalysed by glycine cleavage system P protein (glycine dehydrogenase) subunit 1: gcvPA (HUG20_07550); glycine cleavage system P protein (glycine dehydrogenase) subunit 2: gcvPB (HUG20_07555).
Step 2: [Protein]-S8-aminomethyldihydrolipoyllysine + Tetrahydrofolate <=> Dihydrolipoylprotein + 5,10-Methylenetetrahydrofolate + Ammonia (R04125, EC 2.1.2.10). Catalysed by glycine cleavage system T protein (aminomethyltransferase): gcvT (HUG20_07545).
Step 3: Dihydrolipoylprotein => Lipoylprotein. Dihydrolipoylprotein + NAD+ <=> Lipoylprotein + NADH + H+ (R03815, EC 1.8.1.4). Catalysed by dihydrolipoyl dehydrogenase: lpdA (HUG20_07750), lpdA (HUG20_12660).
Step 4: From the substrate of step 2: Glycine + Tetrahydrofolate => Ammonia + 5,10-Methylenetetrahydrofolate. Glycine + Tetrahydrofolate + NAD+ <=> 5,10-Methylenetetrahydrofolate + Ammonia + CO2 + NADH + H+ (R01221, EC 1.4.1.27). Catalysed by glycine cleavage system P protein (glycine dehydrogenase) subunit 1: gcvPA; glycine cleavage system P protein (glycine dehydrogenase) subunit 2: gcvPB; dihydrolipoyl dehydrogenase: lpdA; glycine cleavage system T protein (aminomethyltransferase): gcvT; glycine cleavage system H protein: gcvH (HUG20_14685), gcvH (HUG20_16530).

Betaine degradation, bacteria, betaine => pyruvate (module M00975, partly present)
Step 1: Betaine => N,N-Dimethylglycine. Reaction R13016. No gene is listed for this step.
Step 2: N,N-Dimethylglycine => Sarcosine. Reaction R01564 or R01565 or R13028. No gene is listed for this step.
Step 3: Sarcosine => Glycine. Sarcosine + H2O + Oxygen <=> Glycine + Formaldehyde + Hydrogen peroxide (R00610, EC 1.5.3.1). Catalysed by sarcosine oxidase: solA (HUG20_14900).
Step 4: Glycine <=> L-Serine. 5,10-Methylenetetrahydrofolate + Glycine + H2O <=> Tetrahydrofolate + L-Serine (R00945, EC 2.1.2.1). Catalysed by glycine hydroxymethyltransferase: HUG20_05265, HUG20_14700, HUG20_18215.
Step 5: L-Serine => Pyruvate. L-Serine <=> Pyruvate + Ammonia (R00220, EC 4.3.1.17, 4.3.1.19). Catalysed by L-serine dehydratase: sdaAA (HUG20_14690), HUG20_14695; threonine dehydratase: ilvA (HUG20_08575).

Further reactions
  Ectoine => 5-Hydroxyectoine. Ectoine + 2-Oxoglutarate + Oxygen <=> 5-Hydroxyectoine + Succinate + CO2 (R08050, EC 1.14.11.55). Catalysed by ectoine hydroxylase: thpD (HUG20_00440), thpD (HUG20_05415).
  L-Threonine <=> Glycine. L-Threonine <=> Glycine + Acetaldehyde (R00751, EC 4.1.2.48). Catalysed by threonine aldolase: HUG20_05130.
  Glycine <=> L-Allothreonine. L-Allothreonine <=> Glycine + Acetaldehyde (R06171, EC 4.1.2.48). Catalysed by threonine aldolase: HUG20_05130.
  L-Threonine => 2-Oxobutanoate. L-Threonine <=> 2-Oxobutanoate + Ammonia (R00996, EC 4.3.1.19). Catalysed by threonine dehydratase: ilvA.
  D-Serine <=> Pyruvate. D-Serine <=> Pyruvate + Ammonia (R00221, EC 4.3.1.18). Catalysed by D-serine dehydratase: HUG20_09565, HUG20_10810, HUG20_14680.
  L-Serine => L-Tryptophan. L-Serine + Indoleglycerol phosphate <=> L-Tryptophan + D-Glyceraldehyde 3-phosphate + H2O (R02722, EC 4.2.1.20). Catalysed by tryptophan synthase alpha chain: HUG20_08220; tryptophan synthase beta chain: trpB (HUG20_08215).
  D-Glycerate <=> Hydroxypyruvate. D-Glycerate + NAD+ <=> Hydroxypyruvate + NADH + H+ (R01388, EC 1.1.1.81). Catalysed by glyoxylate/hydroxypyruvate/2-ketogluconate reductase: HUG20_02180, HUG20_14010.
  D-Glycerate <=> Hydroxypyruvate. D-Glycerate + NADP+ <=> Hydroxypyruvate + NADPH + H+ (R01392, EC 1.1.1.79, 1.1.1.81). Catalysed by glyoxylate/hydroxypyruvate/2-ketogluconate reductase: HUG20_02180, HUG20_14010.
  D-Glycerate => 2-Phospho-D-glycerate. D-Glycerate + ATP <=> 2-Phospho-D-glycerate + ADP (R08572, EC 2.7.1.165). Catalysed by glycerate 2-kinase: HUG20_05195.
  2-Phospho-D-glycerate <=> 3-Phospho-D-glycerate (R01518, EC 5.4.2.11, 5.4.2.12). Catalysed by 2,3-bisphosphoglycerate-independent phosphoglycerate mutase: HUG20_17485; 2,3-bisphosphoglycerate-dependent phosphoglycerate mutase: HUG20_04970.

Modules complete in this genome
  Serine biosynthesis, glycerate-3P => serine (M00020)
  Ectoine biosynthesis, aspartate => ectoine (M00033)
  Threonine biosynthesis, aspartate => homoserine => threonine (M00018)
  Betaine biosynthesis, choline => betaine (M00555)
  Glycine cleavage system (M00621)
